pyrimidine ribonucleosides salvage I

Organism: Beta vulgaris subsp. vulgaris
Source: SugarbeetCyc enzyme list, placed on PMN pathways by enzyme name (computationally predicted pathway/genome database)

Reactions in order:
1. H+ + H2O + cytidine => uridine + ammonium (EC 3.5.4.5; CYTIDEAM2-RXN)
   enzyme: cytidine deaminase, encoded by BV_008100_RGGZ
2. uridine + ATP => H+ + UMP + ADP (EC 2.7.1.48; URIDINEKIN-RXN)
   enzyme: uridine kinase, encoded by BV4_091030_HHUJ, BV_004180_WMTD, BV2_037930_UZHR, BV_025640_QRTQ, BV3_059120_JMXZ, BV5_120330_GZZH, BV6_140410_ONJZ
3. cytidine + ATP => CMP + ADP + H+ (EC 2.7.1.48, 2.7.1.213; CYTIKIN-RXN)
   no enzyme is linked to this step in the database

Genes (8): BV_008100_RGGZ, BV4_091030_HHUJ, BV_004180_WMTD, BV2_037930_UZHR, BV_025640_QRTQ, BV3_059120_JMXZ, BV5_120330_GZZH, BV6_140410_ONJZ

Identifier: PWY-7193
Pathway class: Pyrimidine Nucleotide Salvage
Part of: superpathway of pyrimidine ribonucleosides salvage
Linked pathways: CMP -> CMP phosphorylation; UMP -> UTP and CTP de novo biosynthesis
Evidence in the reference record: experimental

Summary (from the reference record of this pathway):
General Background The essential ribonucleoside triphosphates (UTP and CTP) can be synthesized either de novo (see superpathway of pyrimidine ribonucleotides de novo biosynthesis) or by utilizing free pyrimidine bases (uracil and cytosine) or their nucleosides (uridine and cytidine) by importing them from the environment. Both free bases and nucleosides can be imported into the cell by specialized transporters [PMID 8982282, 22616996, 22857534]. On the other hand, nucleotides (which are phosphorylated) can not be imported due to their negative charge, and thus can not be salvaged from the environment. Salvage is very important for many types of organisms and cells. Studies with the plant Arabidopsis thaliana showed that uracil salvage is necessary for early development [PMID 19563437] and that uridine salvage plays a crucial role in photoassimilate allocation and partioning [PMID 21828290]. The inability to salvage uracil caused a light-dependent dramatic pale-green to albino phenotype, dwarfism and the inability to produce viable progeny in loss-of-function mutants [PMID 19563437]. In mammals it is generally accepted that only the liver and kidney maintain de novo pyrimidine and purine synthesis, and supply other tissues and organs, including the brain, with pyrimidine nucleosides (mainly uridine) and purine nucleosides and bases for nucleotide synthesis [PMID 11782482, 15772079, 16769123]. Any of the pyrimidine bases and pyrimidine nucleosides can in theory serve as a total source of pyrimidine for ribonucleoside triphosphates biosynthesis (and subsequently for deoxyribonucleoside triphosphates synthesis). It is well documented that yeast prefer to salvage nucleobases, while animals prefer the salvage of nucleosides. About This Pathway The key enzyme in this salvage pathway is uridine-cytidine kinase (also known as uridine kinase, EC 2.7.1.48). This enzyme catalyzes the phosphorylation of the nucleosides uridine and cytidine to their monophosphate forms. The enzyme is found in archaea, bacteria, fungi, plants and animals, although some differences exists among the enzymes. For example, the enzyme from Escherichia coli prefers GTP as the phosphate donor [PMID 211379], while the mammalian enzyme prefers ATP. The enzymes from Arabidopsis thaliana are dual-domain proteins, with the second domain resembling EC 2.4.2.9, uracil phosphoribosyltransferase, although they were shown to lack such activity [PMID 19563437]. Another enzyme that participates in the salvage of nucleosides is cytidine deaminase (EC 3.5.4.5). It has been shown in Escherichia coli that exogenously supplied cytidine is not directly converted to CMP. Instead, a very active cytidine deaminase converts it rapidly to uridine, which is phosphorylated to UMP, and eventually converted to UTP and CTP. However, exogenously supplied cytidine will be phosphorylated to CMP if cytidine deaminase is blocked by mutation. This pathway was shown to be the exclusive pyrimidine ribonucleoside salvage pathway operating in potato tubers [PMID 12244448].
